Cellular respiration > oxidative phosphorylation > NADH dehydrogenase complex > non-core modules > alpha subcomplex > component NDUFA3/B9
Oryza sativa Japonica Group, MapMan bin assignment (MapMan store resource 541)

Identifier: 2.4.1.4.1.3
Parent bin: Cellular respiration > oxidative phosphorylation > NADH dehydrogenase complex > non-core modules > alpha subcomplex

Genes assigned to this bin (2):
- LOC4339476 (uncharacterized LOC4339476)
- LOC4324256 (uncharacterized LOC4324256)
